UMP biosynthesis via de novo pathway in Glossina brevipalpis

Class: Pyrimidine metabolism. Proteins placed by automatic annotation (unreviewed entries).

Sub-pathway: (S)-dihydroorotate from bicarbonate
Step 2 of 3: aspartate carbamoyltransferase (EC 2.1.3.2); carbamoyl-phosphate synthase (glutamine-hydrolyzing) (EC 6.3.5.5); dihydroorotase (EC 3.5.2.3); carbamoyl-phosphate synthase (ammonia) (EC 6.3.4.16); glutaminase (EC 3.5.1.2). Genes: GBRI004633 (A0A1A9W335)
  carbamoyl phosphate + L-aspartate = N-carbamoyl-L-aspartate + phosphate + H(+) [RHEA:20013]
  hydrogencarbonate + L-glutamine + 2 ATP + H2O = carbamoyl phosphate + L-glutamate + 2 ADP + phosphate + 2 H(+) [RHEA:18633]
  (S)-dihydroorotate + H2O = N-carbamoyl-L-aspartate + H(+) [RHEA:24296]
  hydrogencarbonate + NH4(+) + 2 ATP = carbamoyl phosphate + 2 ADP + phosphate + 2 H(+) [RHEA:18029]
  L-glutamine + H2O = L-glutamate + NH4(+) [RHEA:15889]

Not placed at a step:
Member: dihydropyrimidine dehydrogenase (NADP(+)) (EC 1.3.1.2). Genes: GBRI015470 (A0A1A9WDB6)
  5,6-dihydrouracil + NADP(+) = uracil + NADPH + H(+) [RHEA:18093]
